Organism: Petunia axillaris
Source: MapMan bin assignment (PLAZA 5.0)

Glycolysis (30):
Peaxi162Scf00076g00811, Peaxi162Scf00385g00622, Peaxi162Scf00532g00036, Peaxi162Scf00064g01529, Peaxi162Scf00068g01810, Peaxi162Scf00329g00422, Peaxi162Scf00184g00144, Peaxi162Scf00147g00614, Peaxi162Scf00682g00012, Peaxi162Scf00434g00423, Peaxi162Scf00539g00613, Peaxi162Scf00699g00648, Peaxi162Scf00074g01920, Peaxi162Scf00708g00011, Peaxi162Scf00304g00832, Peaxi162Scf00434g00422, Peaxi162Scf00186g01211, Peaxi162Scf00344g00202, Peaxi162Scf00271g00616, Peaxi162Scf00161g00057, Peaxi162Scf00760g00322, Peaxi162Scf00347g01016, Peaxi162Scf01826g00013, Peaxi162Scf00532g00032, Peaxi162Scf00921g00255,
Peaxi162Scf00180g00311, Peaxi162Scf00064g01432, Peaxi162Scf00665g00141, Peaxi162Scf00452g00331, Peaxi162Scf00110g02021

Pyruvate oxidation (9):
Peaxi162Scf00358g01214, Peaxi162Scf00128g01759, Peaxi162Scf01064g00243, Peaxi162Scf00038g01734, Peaxi162Scf00126g01030, Peaxi162Scf00668g00119, Peaxi162Scf00164g00520, Peaxi162Scf00828g00116, Peaxi162Scf00126g01412

Tricarboxylic acid cycle (37):
Peaxi162Scf00515g00518, Peaxi162Scf00205g00010, Peaxi162Scf00571g00015, Peaxi162Scf01503g00019, Peaxi162Scf00047g00166, Peaxi162Scf00216g00118, Peaxi162Scf00060g00111, Peaxi162Scf00402g00612, Peaxi162Scf00047g01818, Peaxi162Scf00235g00427, Peaxi162Scf00362g01196, Peaxi162Scf00098g00148, Peaxi162Scf12724g00012, Peaxi162Scf00007g00833, Peaxi162Scf00420g00234, Peaxi162Scf00015g00178, Peaxi162Scf00375g00418, Peaxi162Scf00164g00520, Peaxi162Scf00013g01239, Peaxi162Scf00660g00120, Peaxi162Scf00717g00217, Peaxi162Scf00314g00750, Peaxi162Scf00121g00081, Peaxi162Scf00415g00213, Peaxi162Scf00021g01916,
Peaxi162Scf00069g02021, Peaxi162Scf00334g00321, Peaxi162Scf00064g00017, Peaxi162Scf00001g00341, Peaxi162Scf01183g00136, Peaxi162Scf00362g00238, Peaxi162Scf00462g00038, Peaxi162Scf00075g01625, Peaxi162Scf00126g01412, Peaxi162Scf00528g00045, Peaxi162Scf00026g02614, Peaxi162Scf00550g00426

Oxidative phosphorylation (150):
Peaxi162Scf00001g00123 Peaxi162Scf00002g01216 Peaxi162Scf00003g00522 Peaxi162Scf00003g02841 Peaxi162Scf00007g02725 Peaxi162Scf00007g02727 Peaxi162Scf00008g03415 Peaxi162Scf00011g01641 Peaxi162Scf00011g01839 Peaxi162Scf00013g00630 Peaxi162Scf00015g00136 Peaxi162Scf00015g00458 Peaxi162Scf00016g00038 Peaxi162Scf00016g00346 Peaxi162Scf00016g00727 Peaxi162Scf00017g02235 Peaxi162Scf00025g00059 Peaxi162Scf00027g00225 Peaxi162Scf00029g00296 Peaxi162Scf00029g02413 Peaxi162Scf00030g02219 Peaxi162Scf00034g00139 Peaxi162Scf00038g00014 Peaxi162Scf00038g00824 Peaxi162Scf00038g01323
Peaxi162Scf00038g02442 Peaxi162Scf00040g00023 Peaxi162Scf00043g00251 Peaxi162Scf00045g00628 Peaxi162Scf00047g01619 Peaxi162Scf00049g02221 Peaxi162Scf00053g00524 Peaxi162Scf00053g00528 Peaxi162Scf00062g02216 Peaxi162Scf00067g02527 Peaxi162Scf00069g01430 Peaxi162Scf00073g02342 Peaxi162Scf00074g00928 Peaxi162Scf00078g00421 Peaxi162Scf00089g00122 Peaxi162Scf00096g01525 Peaxi162Scf00102g01756 Peaxi162Scf00108g00073 Peaxi162Scf00108g00811 Peaxi162Scf00118g01314 Peaxi162Scf00122g00087 Peaxi162Scf00123g01121 Peaxi162Scf00128g01017 Peaxi162Scf00131g10129 Peaxi162Scf00133g00723
Peaxi162Scf00136g00618 Peaxi162Scf00136g00619 Peaxi162Scf00140g00015 Peaxi162Scf00141g00122 Peaxi162Scf00150g00315 Peaxi162Scf00152g01234 Peaxi162Scf00160g01235 Peaxi162Scf00166g00046 Peaxi162Scf00166g00530 Peaxi162Scf00166g00725 Peaxi162Scf00167g01121 Peaxi162Scf00173g00324 Peaxi162Scf00174g00075 Peaxi162Scf00174g01622 Peaxi162Scf00177g00916 Peaxi162Scf00184g00003 Peaxi162Scf00194g01021 Peaxi162Scf00201g00237 Peaxi162Scf00203g01320 Peaxi162Scf00204g00039 Peaxi162Scf00205g00919 Peaxi162Scf00207g00738 Peaxi162Scf00207g00746 Peaxi162Scf00247g00614 Peaxi162Scf00285g00014
Peaxi162Scf00285g00824 Peaxi162Scf00296g00719 Peaxi162Scf00298g00106 Peaxi162Scf00314g00228 Peaxi162Scf00314g00335 Peaxi162Scf00320g00055 Peaxi162Scf00341g00821 Peaxi162Scf00345g00122 Peaxi162Scf00361g00612 Peaxi162Scf00366g00626 Peaxi162Scf00367g00049 Peaxi162Scf00370g00117 Peaxi162Scf00389g00810 Peaxi162Scf00406g00069 Peaxi162Scf00420g00251 Peaxi162Scf00420g00452 Peaxi162Scf00428g00211 Peaxi162Scf00444g00034 Peaxi162Scf00446g00053 Peaxi162Scf00449g00825 Peaxi162Scf00455g00003 Peaxi162Scf00456g00029 Peaxi162Scf00456g00032 Peaxi162Scf00464g00325 Peaxi162Scf00478g00017
Peaxi162Scf00498g00036 Peaxi162Scf00522g00210 Peaxi162Scf00525g00621 Peaxi162Scf00527g00215 Peaxi162Scf00548g00317 Peaxi162Scf00588g00111 Peaxi162Scf00589g00224 Peaxi162Scf00608g00210 Peaxi162Scf00608g00319 Peaxi162Scf00619g00911 Peaxi162Scf00620g00918 Peaxi162Scf00625g00027 Peaxi162Scf00634g00116 Peaxi162Scf00651g00636 Peaxi162Scf00659g00036 Peaxi162Scf00673g00229 Peaxi162Scf00679g00133 Peaxi162Scf00689g00418 Peaxi162Scf00691g00211 Peaxi162Scf00699g00515 Peaxi162Scf00700g00728 Peaxi162Scf00702g00035 Peaxi162Scf00707g00004 Peaxi162Scf00716g00037 Peaxi162Scf00720g00065
Peaxi162Scf00745g00854 Peaxi162Scf00750g00019 Peaxi162Scf00757g00422 Peaxi162Scf00793g00211 Peaxi162Scf00828g00512 Peaxi162Scf00842g00322 Peaxi162Scf00842g00323 Peaxi162Scf00890g00115 Peaxi162Scf00897g00015 Peaxi162Scf00906g00224 Peaxi162Scf00915g00031 Peaxi162Scf00934g00146 Peaxi162Scf00944g00143 Peaxi162Scf00955g00216 Peaxi162Scf00991g00013 Peaxi162Scf00991g00114 Peaxi162Scf01003g00014 Peaxi162Scf01042g00115 Peaxi162Scf01098g00002 Peaxi162Scf01098g00011 Peaxi162Scf01200g00027 Peaxi162Scf01969g00020 Peaxi162Scf02040g00001 Peaxi162Scf03787g00001 Peaxi162Scf03976g00009

MapMan bin: Cellular respiration
Identifier: 2
Child terms with annotated genes: Cellular respiration > glycolysis (30); Cellular respiration > pyruvate oxidation (9); Cellular respiration > tricarboxylic acid cycle (37); Cellular respiration > oxidative phosphorylation (150)
